One subsystem of ecModel (Yeast-Species-GEMs, ec_Zygosaccharomyces_rouxii_GEM), a genome-scale metabolic model of Zygosaccharomyces rouxii: 13 reactions and 8 genes.

1. dihydrofolate reductase, EC 1.5.1.3
   dihydrofolic acid + H+ + NADPH => NADP(+) + THF  (mitochondrion)
   Genes: C5DXQ4_ZYGRC

2. dihydroneopterin aldolase, EC 2.5.1.15, 2.7.6.3, 4.1.2.25
   7,8-dihydroneopterin => 2-amino-6-(hydroxymethyl)-7,8-dihydropteridin-4-ol + glycolaldehyde  (mitochondrion)
   Genes: C5DYW0_ZYGRC

3. 2-amino-4-hydroxy-6-hydroxymethyldihydropteridine diphosphokinase, EC 2.5.1.15, 2.7.6.3, 4.1.2.25
   2-amino-6-(hydroxymethyl)-7,8-dihydropteridin-4-ol + ATP => (2-amino-4-hydroxy-7,8-dihydropteridin-6-yl)methyl trihydrogen diphosphate + AMP + H+  (mitochondrion)
   Genes: C5DYW0_ZYGRC

4. dihydropteroate synthase, EC 2.5.1.15, 2.7.6.3, 4.1.2.25
   (2-amino-4-hydroxy-7,8-dihydropteridin-6-yl)methyl trihydrogen diphosphate + 4-aminobenzoate => 7,8-dihydropteroate + diphosphate  (mitochondrion)
   Genes: C5DYW0_ZYGRC

5. dihydropteroate synthase, EC 2.5.1.15, 2.7.6.3, 4.1.2.25
   2-amino-6-(hydroxymethyl)-7,8-dihydropteridin-4-ol + 4-aminobenzoate => 7,8-dihydropteroate + H2O  (mitochondrion)
   Genes: C5DYW0_ZYGRC

6. GTP cyclohydrolase I, EC 3.5.4.16
   GTP + H2O => 7,8-dihydroneopterin 3'-triphosphate + formate + H+  (cytoplasm)
   Genes: C5DVK7_ZYGRC

7. alkaline phosphatase (dihydroneopterin), EC 3.1.3.1, 3.1.3.54, 3.1.7.6
   7,8-dihydroneopterin 3'-triphosphate + 3 H2O => 7,8-dihydroneopterin + 2 H+ + 3 phosphate  (cytoplasm)
   Genes: C5DXX5_ZYGRC

8. GTP cyclohydrolase II, EC 3.5.4.25
   GTP + 3 H2O => 2,5-diamino-4-hydroxy-6-(5-phosphoribosylamino)pyrimidine + diphosphate + formate + 2 H+  (cytoplasm)
   Genes: C5E0J0_ZYGRC

9. 4-amino-4-deoxychorismate synthase (No1)
   chorismate + L-glutamine + 0.00035613 prot_C5DVN6 => 4-amino-4-deoxychorismate + L-glutamate  (cytoplasm)
   Genes: C5DVN6_ZYGRC

10. dihydrofolate synthase, EC 6.3.2.12
   7,8-dihydropteroate + ATP + L-glutamate => ADP + dihydrofolic acid + H+ + phosphate  (cytoplasm)
   Genes: ZYRO0G20064g

11. dihydrofolate reductase, EC 1.5.1.3
   dihydrofolic acid + H+ + NADPH => NADP(+) + THF  (cytoplasm)
   Genes: C5DXQ4_ZYGRC

12. tetrahydrofolate:L-glutamate gamma-ligase (ADP-forming) (No1)
   ATP + L-glutamate + THF + 0.00013889 prot_C5DXR5 => 5,6,7,8-tetrahydrofolyl-L-glutamic acid + ADP + H+ + phosphate  (cytoplasm)
   Genes: C5DXR5_ZYGRC

13. tetrahydrofolate:L-glutamate gamma-ligase (ADP-forming) (reversible) (No1)
   5,6,7,8-tetrahydrofolyl-L-glutamic acid + ADP + H+ + phosphate + 0.00013889 prot_C5DXR5 => ATP + L-glutamate + THF  (cytoplasm)
   Genes: C5DXR5_ZYGRC

Subsystem: Folate biosynthesis